Organism: Alloalcanivorax dieselolei B5. Proteins placed by automatic annotation (unreviewed entries).

Sub-pathway: D-alanine from L-alanine
Step 1 of 1: alanine racemase (EC 5.1.1.1). Genes: dadX (B5T_00795, K0C6G5)
  L-alanine = D-alanine [RHEA:20249]

Pathway: D-alanine biosynthesis (amino-acid biosynthesis) in Alloalcanivorax dieselolei B5.
